Organism: Aquicoccus porphyridii. Proteins placed by automatic annotation (unreviewed entries).

Member: phosphogluconate dehydratase (EC 4.2.1.12). Genes: edd (FLO80_03155, A0A5A9ZS61)
  6-phospho-D-gluconate = 2-dehydro-3-deoxy-6-phospho-D-gluconate + H2O [RHEA:17277]

Pathway: Entner-Doudoroff pathway (carbohydrate metabolism) in Aquicoccus porphyridii.
